Organism: Chenopodium quinoa
Source: MapMan bin assignment (PLAZA 5.0)

Genes assigned to this bin (2):
- LOC110714711 (ubiquitin carboxyl-terminal hydrolase 2-like)
- LOC110711478 (ubiquitin carboxyl-terminal hydrolase 2-like)

MapMan bin: Protein homeostasis > ubiquitin-proteasome system > ubiquitin-fold protein deconjugation > ubiquitin deconjugation > UBP deubiquitinase activities > deubiquitinase (UBP1-2)
Identifier: 19.2.3.1.1.1
Parent bin: Protein homeostasis > ubiquitin-proteasome system > ubiquitin-fold protein deconjugation > ubiquitin deconjugation > UBP deubiquitinase activities
